Betaine biosynthesis via choline pathway in Cladophialophora bantiana CBS 173.52

Class: Amine and polyamine biosynthesis. Proteins placed by automatic annotation (unreviewed entries).

Sub-pathway: betaine aldehyde from choline (monooxygenase route)
Step 1 of 1: choline monooxygenase (EC 1.14.15.7). Genes: Z519_07640 (A0A0D2FYY7), Z519_09509 (A0A0D2HA26), Z519_08189 (A0A0D2HD97), Z519_10052 (A0A0D2HEE9), Z519_06659 (A0A0D2HPM9), Z519_03587 (A0A0D2HSU8), Z519_00727 (A0A0D2IQS6)
  choline + 2 reduced [2Fe-2S]-[ferredoxin] + O2 + 2 H(+) = betaine aldehyde hydrate + 2 oxidized [2Fe-2S]-[ferredoxin] + H2O [RHEA:17769]
